Citrate cycle (TCA cycle) - Streptococcus milleri
KEGG pathway smie00020
Organism: Streptococcus milleri (Prokaryotes > Bacteria > Bacilli > Streptococcus)
Genes are placed on KEGG's reference pathway by orthology. The organism may not use every step.
Class: Metabolism > Carbohydrate metabolism

[Citrate cycle, first carbon oxidation, oxaloacetate => 2-oxoglutarate (module M00010, complete in this genome)]
1) Oxaloacetate + Acetyl-CoA <=> Citrate. Citrate + CoA <=> Acetyl-CoA + H2O + Oxaloacetate (R00351, EC 2.3.3.5). Catalysed by 2-methylcitrate synthase: citZ (NCTC11169_00504).
2) Citrate <=> Isocitrate. Citrate <=> cis-Aconitate + H2O (R01325, EC 4.2.1.3). Catalysed by aconitate hydratase A / 2-methylisocitrate dehydratase: acnA (NCTC11169_00503). Then: Isocitrate <=> cis-Aconitate + H2O (R01900, EC 4.2.1.3). Catalysed by aconitate hydratase A / 2-methylisocitrate dehydratase: acnA. Alternatively: Citrate <=> Isocitrate (R01324, EC 4.2.1.3). Catalysed by aconitate hydratase A / 2-methylisocitrate dehydratase: acnA.
3) Isocitrate => 2-Oxoglutarate. Isocitrate + NADP+ <=> Oxalosuccinate + NADPH + H+ (R01899, EC 1.1.1.42). Catalysed by isocitrate dehydrogenase: icd (NCTC11169_00505). Then: Oxalosuccinate <=> 2-Oxoglutarate + CO2 (R00268, EC 1.1.1.42). Catalysed by isocitrate dehydrogenase: icd. Alternatively: Isocitrate + NADP+ <=> 2-Oxoglutarate + CO2 + NADPH + H+ (R00267, EC 1.1.1.42). Catalysed by isocitrate dehydrogenase: icd.

[Pyruvate oxidation, pyruvate => acetyl-CoA (module M00307, complete in this genome)]
1) Pyruvate + Thiamin diphosphate => 2-(alpha-Hydroxyethyl)thiamine diphosphate. Pyruvate + Thiamin diphosphate <=> 2-(alpha-Hydroxyethyl)thiamine diphosphate + CO2 (R00014, EC 1.2.4.1). Catalysed by pyruvate dehydrogenase E1 component subunit alpha: acoA (NCTC11169_00892); pyruvate dehydrogenase E1 component subunit beta: acoB (NCTC11169_00891).
2) 2-(alpha-Hydroxyethyl)thiamine diphosphate + Enzyme N6-(lipoyl)lysine <=> [Dihydrolipoyllysine-residue acetyltransferase] S-acetyldihydrolipoyllysine + Thiamin diphosphate (R03270, EC 1.2.4.1). Catalysed by pyruvate dehydrogenase E1 component subunit alpha: acoA; pyruvate dehydrogenase E1 component subunit beta: acoB.
3) [Dihydrolipoyllysine-residue acetyltransferase] S-acetyldihydrolipoyllysine <=> Acetyl-CoA + Enzyme N6-(dihydrolipoyl)lysine. Acetyl-CoA + Enzyme N6-(dihydrolipoyl)lysine <=> CoA + [Dihydrolipoyllysine-residue acetyltransferase] S-acetyldihydrolipoyllysine (R02569, EC 2.3.1.12). Catalysed by pyruvate dehydrogenase E2 component (dihydrolipoyllysine-residue acetyltransferase): acoC (NCTC11169_00890).
* Alternative to steps 1-3: Pyruvate => Acetyl-CoA. Pyruvate + CoA + NAD+ <=> Acetyl-CoA + CO2 + NADH + H+ (R00209, EC 1.2.1.104). Catalysed by pyruvate dehydrogenase E1 component subunit alpha: acoA; pyruvate dehydrogenase E1 component subunit beta: acoB; dihydrolipoyl dehydrogenase: acoL (NCTC11169_00889); pyruvate dehydrogenase E2 component (dihydrolipoyllysine-residue acetyltransferase): acoC.
4) Enzyme N6-(dihydrolipoyl)lysine <=> Enzyme N6-(lipoyl)lysine. Enzyme N6-(dihydrolipoyl)lysine + NAD+ <=> Enzyme N6-(lipoyl)lysine + NADH + H+ (R07618, EC 1.8.1.4). Catalysed by dihydrolipoyl dehydrogenase: acoL.

[Further reactions]
* Oxaloacetate => Phosphoenolpyruvate. ATP + Oxaloacetate <=> ADP + Phosphoenolpyruvate + CO2 (R00341, EC 4.1.1.49). Catalysed by phosphoenolpyruvate carboxykinase (ATP): pckA (NCTC11169_00423).

[Modules complete in this genome]
* Citrate cycle, first carbon oxidation, oxaloacetate => 2-oxoglutarate (M00010)
* Gluconeogenesis, oxaloacetate => fructose-6P (M00003)
* Pyruvate oxidation, pyruvate => acetyl-CoA (M00307)
